Taurine and hypotaurine metabolism in Naumovozyma castellii
Subsystem of ecModel (Yeast-Species-GEMs, ec_Naumovozyma_castellii_GEM), a genome-scale metabolic model of Naumovozyma castellii. It holds 3 reactions and 3 genes.

- glutathione + L-alanine → L-cysteinylglycine + L-gamma-glutamyl-L-alanine in the cytoplasm. g-glutamyltransferase (EC 2.3.2.2, 3.4.19.13), encoded by ECM38.
- H+ + L-glutamate → CO2 + gamma-aminobutyrate in the cytoplasm. glutamate decarboxylase (EC 4.1.1.15), encoded by GAD1.
- H2O + L-glutamate + NAD + 1.1574e-05 prot_G0VF01 → 2-oxoglutarate + ammonium + H+ + NADH in the cytoplasm. glutamate dehydrogenase (NAD) (No1), encoded by GDH2.

Genes: ECM38, GAD1, GDH2